Organism: Theropithecus gelada. Proteins placed by automatic annotation (unreviewed entries).

Member: [heparan sulfate]-glucosamine N-sulfotransferase (EC 2.8.2.8). Genes: NDST1 (A0A8D2EGG3)
  alpha-D-glucosaminyl-[heparan sulfate](n) + 3'-phosphoadenylyl sulfate = N-sulfo-alpha-D-glucosaminyl-[heparan sulfate](n) + adenosine 3',5'-bisphosphate + 2 H(+) [RHEA:21980]
Member: protein xylosyltransferase (EC 2.4.2.26). Genes: ENSTGEG00000023534.1 (A0A8D2FWR0), XYLT2 (A0A8D2GCH0)
  L-seryl-[protein] + UDP-alpha-D-xylose = 3-O-(beta-D-xylosyl)-L-seryl-[protein] + UDP + H(+) [RHEA:50192]
Other members. Genes: NDST3 (A0A8D2EIY7), LOC112624831 (A0A8D2JWW1), NDST2 (A0A8D2KAC6)

Pathway: heparan sulfate biosynthesis (glycan metabolism) in Theropithecus gelada.
